EMBL GEMs Haematobacter massiliensis CCUG 47968, a genome-scale metabolic model of Haematobacter massiliensis CCUG 47968: subsystems with one or two reactions
The model file names no subsystems; reactions are grouped by the subsystem or pathway that their identifiers have in BiGG, VMH, KEGG or MetaCyc, so a group may be only a fragment of its pathway.

Benzoate degradation
- Coenzyme A + 3-Oxoadipyl-CoA -> Acetyl-CoA + Succinyl-CoA in the cytosol. 3-oxoadipyl-CoA thiolase (EC 2.3.1.174), encoded by WP_035708794.1 or WP_035713694.1.

Urea cycle and metabolism of amino groups
- 4-Aminobutanal + H2O + Nicotinamide adenine dinucleotide phosphate -> 4-Aminobutanoate + 2 H+ + Nicotinamide adenine dinucleotide phosphate - reduced in the cytosol. 4-Aminobutyraldehyde:NAD+ oxidoreductase (EC 1.2.1.3), encoded by WP_035708003.1.

Tyrosine metabolism
- 5-Carboxymethyl-2-hydroxymuconate -> 5-Carboxy-2-oxohept-3-enedioate in the cytosol. 5 carboxymethyl 2 hydroxymuconate delta isomerase (EC 5.3.3.10), no gene assigned.
- 2-Hydroxyhepta-2-4-dienedioate <-> 2-Oxohept-3-ene-1,7-dioate in the cytosol. 2-hydroxyhepta-2,4-diene-1,7-dioate isomerase, encoded by WP_035709807.1.

Aminosugars metabolism
- N-Acetyl-D-glucosamine 6-phosphate <-> N-Acetyl-D-glucosamine 1-phosphate in the cytosol. Phosphoacetylglucosamine mutase (EC 5.4.2.3), no gene assigned.

Propanoate metabolism
- ATP + Coenzyme A + Propionate (n-C3:0) -> AMP + Propanoyl-CoA + Diphosphate in the cytosol. Acetyl-CoA synthase (propionate) (EC 6.2.1.17), encoded by WP_035707721.1 or WP_035711166.1.
- ATP + Bicarbonate + Propanoyl-CoA -> ADP + H+ + (S)-Methylmalonyl-CoA + Phosphate in the cytosol. Propionyl-CoA carboxylase (EC 6.4.1.3), encoded by WP_035713659.1 or (WP_035712140.1 and WP_051911113.1).

Nucleotides
- DAMP + DATP <-> 2 DADP in the cytosol. Adenylate kinase (d form), encoded by WP_035714250.1.
- ATP + H+ + Sulfate -> Adenosine 5'-phosphosulfate + Diphosphate in the cytosol. Sulfate adenylyltransferase (EC 2.7.7.4), encoded by WP_051911309.1.

Purine metabolism (De novo)
- 5-amino-1-(5-phospho-D-ribosyl)imidazole + ATP + CO2 + H2O -> 5-amino-1-(5-phospho-D-ribosyl)imidazole-4-carboxylate + ADP + 2 H+ + Phosphate in the cytosol. Phosphoribosylaminoimidazole carboxylase  ATP dependent, encoded by WP_035713293.1 and WP_035713296.1.

Stickland Reaction
- 2-Oxoglutarate + D-Alanine <-> D-Glutamate + Pyruvate in the cytosol. D-alanine transaminase (EC 2.6.1.21), encoded by WP_035706398.1.

Glycerolipid metabolism
- D-Glyceraldehyde + H+ + Nicotinamide adenine dinucleotide phosphate - reduced -> Glycerol + Nicotinamide adenine dinucleotide phosphate in the cytosol. Alcohol dehydrogenase  glycerol  NADP (EC 1.1.1.72), encoded by WP_035715112.1.
- D-Glyceraldehyde + H2O + Nicotinamide adenine dinucleotide -> (R)-Glycerate + 2 H+ + Nicotinamide adenine dinucleotide - reduced in the cytosol. D-Glyceraldehyde dehydrogenase (EC 1.2.1.3), encoded by WP_035708003.1 or WP_035710234.1.

1 2 Propanediol Catabolism
- H+ + Nicotinamide adenine dinucleotide - reduced + Propanal <-> Nicotinamide adenine dinucleotide + 1-Propanol in the cytosol. Alcohol dehydrogenase Propanal (EC 1.1.1.202), no gene assigned.
- Coenzyme A + Nicotinamide adenine dinucleotide + Propanal <-> H+ + Nicotinamide adenine dinucleotide - reduced + Propanoyl-CoA in the cytosol. Methylmalonate-semialdehyde dehydrogenase (propanol) (EC 1.2.1.87), encoded by WP_035712772.1.

Redox Metabolism
- Formaldehyde + H2O + Nicotinamide adenine dinucleotide -> Formate + 2 H+ + Nicotinamide adenine dinucleotide - reduced in the cytosol. Aldehyde dehydrogenase  formaldehyde  NAD (EC 1.2.1.46), encoded by WP_035710234.1.
- Formyl-CoA + H2O -> Coenzyme A + Formate + H+ in the cytosol. Formyl coa hydrolase (EC 3.1.2.10), no gene assigned.

Glycine, serine and threonine metabolism
- Betaine aldehyde + H2O + Nicotinamide adenine dinucleotide -> Glycine betaine + 2 H+ + Nicotinamide adenine dinucleotide - reduced in the cytosol. Betaine-aldehyde dehydrogenase (EC 1.2.1.8), encoded by WP_035710234.1 or WP_035712999.1.

Alternate Carbon and Nitrogen source, Amines and Polyamines Metabolism
- Betaine aldehyde + H2O + Nicotinamide adenine dinucleotide phosphate -> Glycine betaine + 2 H+ + Nicotinamide adenine dinucleotide phosphate - reduced in the cytosol. Betaine-aldehyde dehydrogenase (EC 1.2.1.8), encoded by WP_035710234.1 or WP_035712999.1.
- H2O + Choline sulfate -> Choline + H+ + Sulfate in the cytosol. CHOLINE-SULFATASE-RXN (EC 3.1.6.6), encoded by WP_035711538.1.

Starch and sucrose metabolism
- ATP + H2O + Cellobiose -> ADP + D-Glucose 6-phosphate + D-Glucose + H+ in the cytosol. Beta-glucoside kinase, no gene assigned.
- H2O + Maltose -> 2 D-Glucose in the cytosol. Alpha glucosidase (EC 3.2.1.20), no gene assigned.

Cellulose Metabolism
- Phosphate + Cellobiose <-> D-Glucose 1-phosphate + D-Glucose in the cytosol. Cellobiose phosphorylase (EC 2.4.1.20), encoded by WP_051910958.1.

Phenylacetyl-CoA pathway
- Coenzyme A + 2 H2O + 1,2-Dihydroxy-1,2-dihydrophenylacetyl-CoA -> (3S)-3-Hydroxyadipyl-CoA + Acetyl-CoA + H+ + H2 in the cytosol. 1,2-Dihydroxy-1,2-dihydrophenylacetyl-CoA Hydratase/Isomerase/Ketothiolase complex, encoded by (WP_035709867.1 and WP_035709870.1 and WP_035713694.1) or (WP_035709870.1 and WP_035713147.1 and WP_035713694.1).

Pyrimidine catabolism
- 5,6-dihydrouracil + H2O -> H+ + N-Carbamoyl-beta-alanine in the cytosol. Dihydropyrimidinase (5,6-dihydrouracil) (EC 3.5.2.2), no gene assigned.
- 2 H+ + H2O + N-Carbamoyl-beta-alanine -> Beta-Alanine + CO2 + Ammonium in the cytosol. B-ureidopropionase (EC 3.5.1.6), encoded by WP_035708061.1.

Fructose and mannose metabolism
- D-Fructose 1-phosphate <-> Dihydroxyacetone phosphate + D-Glyceraldehyde in the cytosol. D Fructose 1 phosphate D glyceraldehyde 3 phosphate lyase (EC 4.1.2.13), encoded by WP_035714480.1.
- GTP + H+ + D-Mannose 1-phosphate -> GDP-D-mannose + Diphosphate in the cytosol. Mannose 1 phosphate guanylyltransferase (EC 2.7.7.13), encoded by WP_035709257.1.

Methane metabolism
- Formate + Nicotinamide adenine dinucleotide -> CO2 + Nicotinamide adenine dinucleotide - reduced in the cytosol. Formate dehydrogenase (EC 1.2.1.2), encoded by (WP_035712717.1 and WP_035712718.1 and WP_035712943.1) or (WP_035711637.1 and WP_035711640.1 and WP_035711642.1 and WP_035711864.1).

Photosynthesis
- H+ + Nicotinamide adenine dinucleotide phosphate + 2 Reduced ferredoxin <-> Nicotinamide adenine dinucleotide phosphate - reduced + 2 Oxidized ferredoxin in the cytosol. Ferredoxin---NADP+ reductase (EC 1.18.1.2), no gene assigned.

Glycolysis
- Flavin adenine dinucleotide oxidized [cytosol] + D-Gluconate [periplasm] <-> Flavin adenine dinucleotide reduced [cytosol] + 2-Dehydro-D-gluconate [periplasm]. GADktpp (EC 1.1.99.3), encoded by WP_035712489.1 and WP_035712491.1.

Galactose metabolism
- Alpha-D-Galactose 1-phosphate + H+ + UTP <-> Diphosphate + UDPgalactose in the cytosol. Galactose 1 phosphate uridylyltransferase (EC 2.7.7.64), no gene assigned.

Calvin cycle/Pentose phosphate pathway
- (R)-S-Lactoylglutathione <-> Reduced glutathione + Methylglyoxal in the cytosol. Glyoxalase I; Ni-dependent (EC 4.4.1.5), encoded by WP_035706464.1.
- ATP + D-Ribulose 5-phosphate -> ADP + H+ + D-Ribulose 1,5-bisphosphate in the cytosol. Phosphoribulokinase (EC 2.7.1.19), no gene assigned.

Purine metabolism
- Guanosine + H2O -> Guanine + D-Ribose in the cytosol. Gnnuc (EC 3.2.2.8), encoded by WP_035706290.1.

Glutathione metabolism
- 2 Reduced glutathione + Hydrogen peroxide -> Oxidized glutathione + 2 H2O in the cytosol. Glutathione peridoxase (EC 1.11.1.9), encoded by WP_035709095.1.
- ATP + 2 H2O + 5-Oxoproline -> ADP + L-Glutamate + H+ + Phosphate in the cytosol. 5-Oxoproline amidohydrolase (ATP-hydrolysing) (ir) (EC 3.5.2.9), encoded by WP_035710694.1 or WP_084684089.1.

Butanoate metabolism
- CO2 + H2O <-> H+ + Bicarbonate in the cytosol. HCO3 equilibration reaction (EC 4.2.1.1), encoded by WP_035713187.1 (can also be spontaneous).

Terpenoid backbone biosynthesis
- Hydroxymethylglutaryl CoA -> Acetoacetate + Acetyl-CoA in the cytosol. Hydroxymethylglutaryl-CoA lyase (EC 4.1.3.4), encoded by WP_035713918.1.

Energy Metabolism
- 2 H2 + Nicotinamide adenine dinucleotide phosphate + Ferredoxin (oxidized form 4:2) <-> 3 H+ + Nicotinamide adenine dinucleotide phosphate - reduced + Ferredoxin (reduced form 4:2) in the cytosol. Ferredoxin NADPH linked hydrogenase, no gene assigned.

Fatty acid elongation
- Acetyl-CoA + 20 H+ + 7 Malonyl-CoA + 14 Nicotinamide adenine dinucleotide phosphate - reduced -> 7 CO2 + 8 Coenzyme A + 6 H2O + Hexadecanoate (n-C16:0) + 14 Nicotinamide adenine dinucleotide phosphate in the cytosol. B-ketoacyl synthetase (palmitate, n-C16:0) (EC 2.3.1.85), encoded by WP_035706197.1 and WP_035708690.1.

Channel-type facilitator
- Potassium [cytosol] + H+ [extracellular space] -> H+ [cytosol] + Potassium [extracellular space]. Potassium transport out via proton antiport, encoded by WP_035707313.1 or WP_035707322.1 or WP_035710776.1 or WP_035710777.1 or WP_035710779.1 or WP_084684115.1.

Inositol phosphate metabolism
- D-Glucose 6-phosphate -> 1D-myo-Inositol 1-phosphate in the cytosol. Myo Inositol 1 phosphate synthase (EC 5.5.1.4), no gene assigned.

Inositol Metabolism
- Coenzyme A + Malonate semialdehyde + Nicotinamide adenine dinucleotide -> Acetyl-CoA + CO2 + Nicotinamide adenine dinucleotide - reduced in the cytosol. Methylmalonate-semialdehyde dehydrogenase (malonic semialdehyde) (EC 1.2.1.27), encoded by WP_035712772.1.

Other
- H+ + Ammonia <-> Ammonium in the cytosol. Ammomnium proton dissociation, spontaneous (no gene).

Biomass and maintenance functions
- ATP + H2O -> ADP + H+ + Phosphate in the cytosol. Nucleoside-triphosphatase (ATP) (EC 3.6.4.9), encoded by WP_035708288.1 or WP_035709323.1.
- ATP + H2O -> ADP + H+ + Phosphate in the cytosol. ATP maintenance requirement (EC 3.6.1.15, 3.6.1.3, 3.6.1.5), spontaneous (no gene).

Aromatic Acid Breakdown
- Phenylacetic acid [extracellular space] <-> Phenylacetic acid [periplasm]. Phenylacetic acid transport via outer membrane porin, encoded by WP_035710013.1.

Phenylalanine metabolism
- H2 + O2 + Phenylacetyl-CoA -> 1,2-Dihydroxy-1,2-dihydrophenylacetyl-CoA in the cytosol. Phenylacetyl-CoA oxygenase/reductase, encoded by WP_035709873.1 and WP_035709874.1 and WP_035709883.1 and WP_035709888.1 and WP_035709889.1.

Respiration
- ATP + Diphosphate -> ADP + Inorganic triphosphate in the cytosol. Polyphosphate kinase, encoded by WP_035705549.1 or WP_035706021.1.
- ATP + Phosphate -> ADP + Diphosphate in the cytosol. Polyphosphate kinase, encoded by WP_035705549.1.

Vitamin B6 metabolism
- O2 + Pyridoxine -> Hydrogen peroxide + Pyridoxal in the cytosol. Pyridoxine oxidase (EC 1.4.3.5), encoded by WP_035713057.1.

Carbon fixation
- O2 + D-Ribulose 1,5-bisphosphate -> 2-Phosphoglycolate + 3-Phospho-D-glycerate + 2 H+ in the cytosol. Ribulose-bisphosphate carboxylase (EC 4.1.1.39), encoded by WP_035714483.1 and WP_035714486.1.

Cofactor Metabolism
- Isochorismate + Succinic semialdehyde -> 2-Succinyl-6-hydroxy-2,4-cyclohexadiene-1-carboxylate + Pyruvate in the cytosol. SHCHCS, no gene assigned.

Alanine, aspartate and glutamate metabolism
- Pyruvate + L-Serine <-> L-Alanine + Hydroxypyruvate in the cytosol. Serine-pyruvate aminotransferase (EC 2.6.1.51), encoded by WP_035706376.1 or WP_035711660.1.

Oxidoreduction of electron transfer metabolites
- H+ + Nicotinamide adenine dinucleotide phosphate - reduced + Succinyl-CoA <-> Coenzyme A + Nicotinamide adenine dinucleotide phosphate + Succinic semialdehyde in the cytosol. Succinyl-coA reductase (NADPH) (EC 1.2.1.76), encoded by WP_035711332.1.

SUCC transport
- ATP [cytosol] + H2O [cytosol] + Succinate [extracellular space] -> ADP [cytosol] + H+ [cytosol] + Phosphate [cytosol] + Succinate [cytosol]. Succinate transport via ABC system, encoded by WP_035711604.1.

Cofactor and Prosthetic Group Metabolism
- Hydrogen peroxide + Reduced thioredoxin -> 2 H2O + Oxidized thioredoxin in the cytosol. Hydrogen peroxide reductase (thioredoxin) (EC 1.11.1.16), encoded by WP_035709095.1 or (WP_035706699.1 and WP_035709262.1) or (WP_035706699.1 and WP_035712543.1).

ATP-driven transport
- ATP [cytosol] + H2O [cytosol] + L-Threonine [extracellular space] -> ADP [cytosol] + H+ [cytosol] + Phosphate [cytosol] + L-Threonine [cytosol]. L-threonine transport via ABC system, encoded by WP_035705746.1 and WP_035709742.1 and WP_035709863.1 and WP_035711372.1 and WP_051910901.1.

Thiamine metabolism
- H2O + Thiamin -> 4-Amino-5-hydroxymethyl-2-methylpyrimidine + 4-Methyl-5-(2-hydroxyethyl)-thiazole + H+ in the cytosol. Thiaminase (EC 3.5.99.2), encoded by WP_035710926.1.

Tryptophan metabolism
- 2-Oxoglutarate + L-Tryptophan <-> L-Glutamate + Indolepyruvate in the cytosol. Tryptophan transaminase (EC 2.6.1.27), encoded by WP_035708027.1 or WP_035710912.1.

UREA CYCLE
- 2 H+ + H2O + Urea -> CO2 + 2 Ammonium in the cytosol. Urease (EC 3.5.1.5), encoded by (WP_035707141.1 and WP_035707144.1 and WP_035707151.1) or (WP_035707139.1 and WP_035707141.1 and WP_035707144.1 and WP_035707151.1 and WP_035707162.1 and WP_035707164.1 and WP_035707167.1).

Transport, ABC system
- ATP [cytosol] + H2O [cytosol] + Urea [periplasm] -> ADP [cytosol] + H+ [cytosol] + Phosphate [cytosol] + Urea [cytosol]. Urea transport via ABC system (periplasm), encoded by WP_035705743.1 and WP_035706669.1 and WP_035706676.1 and WP_035706678.1 and WP_035706679.1.

Aromatic Compounds Degradation, Toluene Pathway
- H+ + Nicotinamide adenine dinucleotide - reduced + O2 + Toluene -> H2O + Nicotinamide adenine dinucleotide + Benzyl alcohol in the cytosol. Toluene monooxygenase  pWW0 (EC 1.14.13, 1.14.13.), no gene assigned.